Pathway: Nicotinate and nicotinamide metabolism - Prosopis cineraria
KEGG pathway pcin00760
Organism: Prosopis cineraria (Eukaryotes > Plants > Eudicots > Pea family)
Projected from a reference pathway through KEGG orthologs, so not all of it need apply to this organism.
Class: Metabolism > Metabolism of cofactors and vitamins

NAD biosynthesis, aspartate => quinolinate => NAD (module M00115, complete in this genome)
Step 1: L-Aspartate => Iminoaspartate. L-Aspartate + Oxygen <=> Iminoaspartate + Hydrogen peroxide (R00481, EC 1.4.3.16). Catalysed by L-aspartate oxidase: 129315646.
Step 2: Iminoaspartate => Quinolinate. Quinolinate + 2 H2O + Orthophosphate <=> Iminoaspartate + Glycerone phosphate (R04292, EC 2.5.1.72). Catalysed by quinolinate synthase: 129308532.
Step 3: Quinolinate => Nicotinate D-ribonucleotide. Nicotinate D-ribonucleotide + Diphosphate + CO2 <=> Quinolinate + 5-Phospho-alpha-D-ribose 1-diphosphate (R03348, EC 2.4.2.19). Catalysed by nicotinate-nucleotide pyrophosphorylase (carboxylating): 129321233, 129321321.
Step 4: Nicotinate D-ribonucleotide <=> Deamino-NAD+. ATP + Nicotinate D-ribonucleotide <=> Diphosphate + Deamino-NAD+ (R03005, EC 2.7.7.1, 2.7.7.18). Catalysed by nicotinamide mononucleotide adenylyltransferase: 129318084, 129286575.
Step 5: Deamino-NAD+ => NAD+. ATP + Deamino-NAD+ + L-Glutamine + H2O <=> AMP + Diphosphate + NAD+ + L-Glutamate (R00257, EC 6.3.5.1). Catalysed by NAD+ synthase (glutamine-hydrolysing): 129323017.

Further reactions
* Nicotinate D-ribonucleotide <=> Nicotinate. Nicotinate D-ribonucleotide + Diphosphate + ADP + Orthophosphate <=> Nicotinate + 5-Phospho-alpha-D-ribose 1-diphosphate + ATP + H2O + H+ (R01724, EC 6.3.4.21). Catalysed by nicotinate phosphoribosyltransferase: 129298794, 129311295.
* Nicotinate D-ribonucleotide => Nicotinate D-ribonucleoside. Nicotinate D-ribonucleotide + H2O <=> Nicotinate D-ribonucleoside + Orthophosphate (R03346, EC 3.1.3.5, 3.1.3.-). Catalysed by 5'/3'-nucleotidase: 129309077, 129289595, 129290229; pyrimidine and pyridine-specific 5'-nucleotidase: 129313743.
* Nicotinate D-ribonucleoside => Nicotinate. Nicotinate D-ribonucleoside + H2O <=> Nicotinate + D-Ribose (R10046, EC 3.2.2.3). Catalysed by uridine nucleosidase: 129311908, 129303246.
* Deamino-NAD+ => Nicotinate D-ribonucleotide. Deamino-NAD+ + H2O <=> AMP + Nicotinate D-ribonucleotide (R03004, EC 3.6.1.22, 3.6.1.9). Catalysed by ectonucleotide pyrophosphatase/phosphodiesterase family member 1/3: 129303719; NAD+ diphosphatase: 129320438, 129309691, 129299258; ADP-ribose/NAD+ diphosphatase: 129286416, 129305973, 129299015, 129303482.
* NAD+ => Nicotinamide D-ribonucleotide. NAD+ + H2O <=> AMP + Nicotinamide D-ribonucleotide (R00103, EC 3.6.1.22, 3.6.1.9). Catalysed by ectonucleotide pyrophosphatase/phosphodiesterase family member 1/3: 129303719; NAD+ diphosphatase: 129320438, 129309691, 129299258; ADP-ribose/NAD+ diphosphatase: 129286416, 129305973, 129299015, 129303482.
* Nicotinamide D-ribonucleotide <=> NAD+. ATP + Nicotinamide D-ribonucleotide <=> Diphosphate + NAD+ (R00137, EC 2.7.7.1, 2.7.7.18). Catalysed by nicotinamide mononucleotide adenylyltransferase: 129318084, 129286575.
* NAD+ => NADP+. ATP + NAD+ <=> ADP + NADP+ (R00104, EC 2.7.1.23). Catalysed by NAD+ kinase: 129318159, 129294392, 129315077, 129303753, 129303847.
* NAD+ => Nicotinamide. NAD+ + Histone N6-acetyl-L-lysine + H2O <=> Nicotinamide + Histone-L-lysine + O-Acetyl-ADP-ribose + H+ (R10633, EC 2.3.1.286). Catalysed by NAD-dependent protein deacetylase/lipoamidase sirtuin 4: 129309180; NAD-dependent protein deacetylase sirtuin 6: 129317934, 129301190.
* NAD+ => Nicotinamide. NAD+ + Protein N6-acetyl-L-lysine + H2O <=> Nicotinamide + Protein lysine + O-Acetyl-ADP-ribose + H+ (R10634, EC 2.3.1.286). Catalysed by NAD-dependent protein deacetylase/lipoamidase sirtuin 4: 129309180; NAD-dependent protein deacetylase sirtuin 6: 129317934, 129301190.
* Nicotinamide D-ribonucleotide => Nicotinamide-beta-riboside. Nicotinamide D-ribonucleotide + H2O <=> Nicotinamide-beta-riboside + Orthophosphate (R02323, EC 3.1.3.5, 3.1.3.-). Catalysed by 5'/3'-nucleotidase: 129309077, 129289595, 129290229; pyrimidine and pyridine-specific 5'-nucleotidase: 129313743.
* Nicotinamide-beta-riboside => Nicotinamide. Nicotinamide-beta-riboside + H2O <=> Nicotinamide + D-Ribose (R01273, EC 3.2.2.3). Catalysed by uridine nucleosidase: 129311908, 129303246.

Modules complete in this genome
* NAD biosynthesis, aspartate => quinolinate => NAD (M00115)
